Organism: Marinobacterium marinum. Proteins placed by automatic annotation (unreviewed entries).

Sub-pathway: L-ectoine from L-aspartate 4-semialdehyde
Step 1 of 3: diaminobutyrate--2-oxoglutarate transaminase (EC 2.6.1.76). Genes: ectB (H1S06_07160, A0A7W1WXW7)
  L-2,4-diaminobutanoate + 2-oxoglutarate = L-aspartate 4-semialdehyde + L-glutamate [RHEA:11160]
Step 2 of 3: diaminobutyrate acetyltransferase (EC 2.3.1.178). Genes: ectA (H1S06_07155, A0A7W1WXP4)
  L-2,4-diaminobutanoate + acetyl-CoA = (2S)-4-acetamido-2-aminobutanoate + CoA + H(+) [RHEA:16901]
Step 3 of 3: ectoine synthase (EC 4.2.1.108). Genes: ectC (H1S06_07165, A0A7W1WXP5)
  (2S)-4-acetamido-2-aminobutanoate = L-ectoine + H2O [RHEA:17281]

Pathway: ectoine biosynthesis (amine and polyamine biosynthesis) in Marinobacterium marinum.
